Organism: Silvibacterium bohemicum. Proteins placed by automatic annotation (unreviewed entries).

Sub-pathway: protoheme from protoporphyrin-IX
Step 1 of 1: protoporphyrin ferrochelatase (EC 4.98.1.1); coproporphyrin ferrochelatase (EC 4.99.1.9). Genes: hemH (HNQ77_002580, A0A841K2Z4)
  heme b + 2 H(+) = protoporphyrin IX + Fe(2+) [RHEA:22584]
  Fe-coproporphyrin III + 2 H(+) = coproporphyrin III + Fe(2+) [RHEA:49572]

Not placed at a step:
Member: coproporphyrinogen III oxidase (coproporphyrin-forming) (EC 1.3.3.15). Genes: HNQ77_002579 (A0A841JT92)
  coproporphyrinogen III + 3 O2 = coproporphyrin III + 3 H2O2 [RHEA:43436]

Pathway: protoheme biosynthesis (porphyrin-containing compound metabolism) in Silvibacterium bohemicum.
